A KEGG organism pathway
Organism: Dactylosporangium vinaceum NRRL B-16297 (Prokaryotes > Bacteria > Actinomycetota > Dactylosporangium)
Projected from a reference pathway through KEGG orthologs, so not all of it need apply to this organism.

## Reaction sequence 1
1) L-Glutamate => L-Glutamyl-tRNA(Glu). tRNA(Glu) + L-Glutamate + ATP <=> L-Glutamyl-tRNA(Glu) + Diphosphate + AMP (R05578, EC 6.1.1.17). Catalysed by glutamyl-tRNA synthetase: Dvina_21830.
2) L-Glutamyl-tRNA(Glu) => (S)-4-Amino-5-oxopentanoate. L-Glutamyl-tRNA(Glu) + NADPH + H+ <=> (S)-4-Amino-5-oxopentanoate + tRNA(Glu) + NADP+ (R04109, EC 1.2.1.70). Catalysed by glutamyl-tRNA reductase: Dvina_03775.
3) (S)-4-Amino-5-oxopentanoate => 5-Aminolevulinate. 5-Aminolevulinate <=> (S)-4-Amino-5-oxopentanoate (R02272, EC 5.4.3.8). Catalysed by glutamate-1-semialdehyde 2,1-aminomutase: hemL (Dvina_00680), Dvina_05440, Dvina_39090, Dvina_44050.
4) 5-Aminolevulinate => Porphobilinogen. 2 5-Aminolevulinate <=> Porphobilinogen + 2 H2O (R00036, EC 4.2.1.24). Catalysed by porphobilinogen synthase: hemB (Dvina_03790).
5) Porphobilinogen => Hydroxymethylbilane. 4 Porphobilinogen + H2O <=> Hydroxymethylbilane + 4 Ammonia (R00084, EC 2.5.1.61). Catalysed by hydroxymethylbilane synthase: hemC (Dvina_03780).
6) Hydroxymethylbilane => Uroporphyrinogen III. Hydroxymethylbilane <=> Uroporphyrinogen III + H2O (R03165, EC 4.2.1.75). Catalysed by uroporphyrinogen-III synthase: Dvina_49625; uroporphyrinogen III methyltransferase / synthase: Dvina_03785.
7) Uroporphyrinogen III => Coproporphyrinogen III. Uroporphyrinogen III <=> Coproporphyrinogen III + 4 CO2 (R03197, EC 4.1.1.37). Catalysed by uroporphyrinogen decarboxylase: hemE (Dvina_09380).
8) Coproporphyrinogen III => Protoporphyrinogen IX. Coproporphyrinogen III + 2 S-Adenosyl-L-methionine <=> Protoporphyrinogen IX + 2 CO2 + 2 L-Methionine + 2 5'-Deoxyadenosine (R06895, EC 1.3.98.3). Catalysed by oxygen-independent coproporphyrinogen III oxidase: Dvina_42545.
9) Protoporphyrinogen IX => Protoporphyrin. Protoporphyrinogen IX + 3 Oxygen <=> Protoporphyrin + 3 Hydrogen peroxide (R03222, EC 1.3.3.4). Catalysed by protoporphyrinogen/coproporphyrinogen III oxidase: hemG (Dvina_09395).
10) Protoporphyrin => Heme. Protoporphyrin + Fe2+ <=> Heme + 2 H+ (R00310, EC 4.98.1.1). Catalysed by protoporphyrin/coproporphyrin ferrochelatase: Dvina_10555.

## Reaction sequence 2
1) L-Glutamyl-tRNA(Glu) => (S)-4-Amino-5-oxopentanoate. Reaction R04109 (Dvina_03775), as in step 2 of reaction sequence 1.
2) (S)-4-Amino-5-oxopentanoate => 5-Aminolevulinate. Reaction R02272 (hemL, Dvina_05440, Dvina_39090, Dvina_44050), as in step 3 of reaction sequence 1.
3) 5-Aminolevulinate => Porphobilinogen. Reaction R00036 (hemB), as in step 4 of reaction sequence 1.
4) Porphobilinogen => Hydroxymethylbilane. Reaction R00084 (hemC), as in step 5 of reaction sequence 1.
5) Hydroxymethylbilane => Uroporphyrinogen III. Reaction R03165 (Dvina_49625, Dvina_03785), as in step 6 of reaction sequence 1.
6) Uroporphyrinogen III => Coproporphyrinogen III. Reaction R03197 (hemE), as in step 7 of reaction sequence 1.
7) Coproporphyrinogen III => Coproporphyrin III. Coproporphyrinogen III + 3 Oxygen <=> Coproporphyrin III + 3 Hydrogen peroxide (R04178, EC 1.3.3.15). Catalysed by protoporphyrinogen/coproporphyrinogen III oxidase: hemG.
8) Coproporphyrin III => Fe-coproporphyrin III. Fe-coproporphyrin III + 2 H+ <=> Coproporphyrin III + Fe2+ (R11329, EC 4.99.1.9). Catalysed by protoporphyrin/coproporphyrin ferrochelatase: Dvina_10555.
9) Fe-coproporphyrin III => Heme. Fe-coproporphyrin III + 2 Hydrogen peroxide <=> Heme + 2 CO2 + 4 H2O (R11522, EC 1.3.98.5). Catalysed by hydrogen peroxide-dependent heme synthase: Dvina_09400.

## Reaction sequence 3
1) L-Glutamyl-tRNA(Glu) => (S)-4-Amino-5-oxopentanoate. Reaction R04109 (Dvina_03775), as in step 2 of reaction sequence 1.
2) (S)-4-Amino-5-oxopentanoate => 5-Aminolevulinate. Reaction R02272 (hemL, Dvina_05440, Dvina_39090, Dvina_44050), as in step 3 of reaction sequence 1.
3) 5-Aminolevulinate => Porphobilinogen. Reaction R00036 (hemB), as in step 4 of reaction sequence 1.
4) Porphobilinogen => Hydroxymethylbilane. Reaction R00084 (hemC), as in step 5 of reaction sequence 1.
5) Hydroxymethylbilane => Uroporphyrinogen III. Reaction R03165 (Dvina_49625, Dvina_03785), as in step 6 of reaction sequence 1.
6) Uroporphyrinogen III => Precorrin 2. 2 S-Adenosyl-L-methionine + Uroporphyrinogen III <=> 2 S-Adenosyl-L-homocysteine + Precorrin 2 (R03194, EC 2.1.1.107). Catalysed by uroporphyrin-III C-methyltransferase / precorrin-2 dehydrogenase / sirohydrochlorin ferrochelatase: cobA (Dvina_46700); uroporphyrinogen III methyltransferase / synthase: Dvina_03785.
7) Precorrin 2 => Sirohydrochlorin. Precorrin 2 + NAD+ <=> Sirohydrochlorin + NADH + H+ (R03947, EC 1.3.1.76). Catalysed by uroporphyrin-III C-methyltransferase / precorrin-2 dehydrogenase / sirohydrochlorin ferrochelatase: cobA.
8) Sirohydrochlorin => Siroheme. Siroheme + 2 H+ <=> Fe2+ + Sirohydrochlorin (R02864, EC 4.99.1.4). Catalysed by uroporphyrin-III C-methyltransferase / precorrin-2 dehydrogenase / sirohydrochlorin ferrochelatase: cobA.

## Reaction sequence 4
1) Uroporphyrinogen III => Precorrin 2. Reaction R03194 (cobA, Dvina_03785), as in step 6 of reaction sequence 3.
2) Precorrin 2 => Precorrin 3A. S-Adenosyl-L-methionine + Precorrin 2 <=> S-Adenosyl-L-homocysteine + Precorrin 3A + H+ (R03948, EC 2.1.1.130). Catalysed by precorrin-2 C20-methyltransferase / precorrin-3B C17-methyltransferase: Dvina_13490.
3) Precorrin 3A => Precorrin 3B. Precorrin 3A + Oxygen + NADH + H+ <=> Precorrin 3B + NAD+ + H2O (R05217, EC 1.14.13.83). Catalysed by precorrin-3B synthase: Dvina_13500.
4) Precorrin 3B => Precorrin 4. S-Adenosyl-L-methionine + Precorrin 3B <=> S-Adenosyl-L-homocysteine + Precorrin 4 (R05180, EC 2.1.1.131). Catalysed by precorrin-2 C20-methyltransferase / precorrin-3B C17-methyltransferase: Dvina_13490.
5) Precorrin 4 => Precorrin 5. S-Adenosyl-L-methionine + Precorrin 4 <=> S-Adenosyl-L-homocysteine + Precorrin 5 (R05181, EC 2.1.1.133). Catalysed by precorrin-4/cobalt-precorrin-4 C11-methyltransferase: cobM (Dvina_13400).
6) Precorrin 5 => Precorrin 6X. Precorrin 6X + Acetate + S-Adenosyl-L-homocysteine <=> Precorrin 5 + S-Adenosyl-L-methionine + H2O (R05219, EC 2.1.1.152). Catalysed by precorrin-6A synthase: Dvina_46370.
7) Precorrin 6X => Precorrin 6Y. Precorrin 6Y + NADP+ <=> Precorrin 6X + NADPH + H+ (R05150, EC 1.3.1.54). Catalysed by precorrin-6A/cobalt-precorrin-6A reductase: Dvina_13450.
8) Precorrin 6Y => Precorrin 8X. 2 S-Adenosyl-L-methionine + Precorrin 6Y <=> 2 S-Adenosyl-L-homocysteine + Precorrin 8X + CO2 (R05149, EC 2.1.1.132). Catalysed by precorrin-6B C5,15-methyltransferase / cobalt-precorrin-6B C5,C15-methyltransferase: cbiE (Dvina_13395).
9) Precorrin 8X <=> Hydrogenobyrinate (R05177, EC 5.4.99.61). Catalysed by precorrin-8X/cobalt-precorrin-8 methylmutase: Dvina_13495.
10) Hydrogenobyrinate => Hydrogenobyrinate a,c diamide. Hydrogenobyrinate + 2 L-Glutamine + 2 ATP + 2 H2O <=> Hydrogenobyrinate a,c diamide + 2 Orthophosphate + 2 L-Glutamate + 2 ADP (R05224, EC 6.3.5.9). Catalysed by cobyrinic acid a,c-diamide synthase: Dvina_13390.
11) Hydrogenobyrinate a,c diamide => Cob(II)yrinate a,c diamide. Hydrogenobyrinate a,c diamide + Cobalt ion + ATP + H2O <=> Cob(II)yrinate a,c diamide + Orthophosphate + ADP + H+ (R05227, EC 6.6.1.2). Catalysed by cobaltochelatase CobN: cobN (Dvina_13505).

## Reaction sequence 5 (genes listed for only part of it)
1) Cob(II)yrinate a,c diamide => Adenosyl cobyrinate a,c diamide. 2 ATP + 2 Cob(II)yrinate a,c diamide + [Reduced NADPH---hemoprotein reductase] <=> 2 Triphosphate + 2 Adenosyl cobyrinate a,c diamide + [Oxidized NADPH---hemoprotein reductase] (R12184, EC 2.5.1.17). Catalysed by cob(I)alamin adenosyltransferase: Dvina_07385; cob(I)alamin adenosyltransferase: cobO (Dvina_13385).
2) Adenosyl cobyrinate a,c diamide => Adenosyl cobyrinate hexaamide. Adenosyl cobyrinate a,c diamide + 4 L-Glutamine + 4 ATP + 4 H2O <=> Adenosyl cobyrinate hexaamide + 4 L-Glutamate + 4 Orthophosphate + 4 ADP (R05225, EC 6.3.5.10). Catalysed by adenosylcobyric acid synthase: Dvina_06880.
3) Adenosyl cobyrinate hexaamide => Adenosyl cobinamide. ATP + Adenosyl cobyrinate hexaamide + (R)-1-Aminopropan-2-ol <=> ADP + Orthophosphate + Adenosyl cobinamide (R07302, EC 6.3.1.10). Catalysed by adenosylcobinamide-phosphate synthase: Dvina_06875.
4) Adenosyl cobinamide => Adenosyl cobinamide phosphate. Reaction R05221 or R06558. No gene is listed for this step.
  Alternative to steps 3-4: Adenosyl cobyrinate hexaamide => Adenosyl cobinamide phosphate. Adenosyl cobyrinate hexaamide + D-1-Aminopropan-2-ol O-phosphate + ATP <=> Adenosyl cobinamide phosphate + ADP + Orthophosphate (R06529, EC 6.3.1.10). Catalysed by adenosylcobinamide-phosphate synthase: Dvina_06875.
5) Adenosyl cobinamide phosphate => Adenosine-GDP-cobinamide. Reaction R05222. No gene is listed for this step.
6) New starting compound: Dimethylbenzimidazole => N1-(5-Phospho-alpha-D-ribosyl)-5,6-dimethylbenzimidazole. Reaction R04148. No gene is listed for this step.
7) N1-(5-Phospho-alpha-D-ribosyl)-5,6-dimethylbenzimidazole => alpha-Ribazole. N1-(5-Phospho-alpha-D-ribosyl)-5,6-dimethylbenzimidazole + H2O <=> alpha-Ribazole + Orthophosphate (R04594, EC 3.1.3.73). Catalysed by ribonuclease H / adenosylcobalamin/alpha-ribazole phosphatase: Dvina_45150.
8) Adenosine-GDP-cobinamide + alpha-Ribazole => Cobamide coenzyme. Cobamide coenzyme + GMP <=> Adenosine-GDP-cobinamide + alpha-Ribazole (R05223, EC 2.7.8.26). Catalysed by adenosylcobinamide-GDP ribazoletransferase: cobS (Dvina_44865).

## Further reactions
  Cobalt-sirohydrochlorin => Cobalt-factor III. Cobalt-sirohydrochlorin + S-Adenosyl-L-methionine <=> Cobalt-factor III + S-Adenosyl-L-homocysteine (R05808, EC 2.1.1.151). Catalysed by precorrin-2 C20-methyltransferase / precorrin-3B C17-methyltransferase: Dvina_13490.
  Cobalt-precorrin 4 => Cobalt-precorrin 5A. Cobalt-precorrin 4 + S-Adenosyl-L-methionine <=> Cobalt-precorrin 5A + S-Adenosyl-L-homocysteine (R05810, EC 2.1.1.271). Catalysed by precorrin-4/cobalt-precorrin-4 C11-methyltransferase: cobM.
  Cobalt-precorrin 6 => Cobalt-dihydro-precorrin 6. Cobalt-precorrin 6 + NADH + H+ <=> Cobalt-dihydro-precorrin 6 + NAD+ (R05812, EC 1.3.1.106). Catalysed by precorrin-6A/cobalt-precorrin-6A reductase: Dvina_13450.
  Cobalt-dihydro-precorrin 6 => Cobalt-precorrin 7. Cobalt-dihydro-precorrin 6 + S-Adenosyl-L-methionine <=> Cobalt-precorrin 7 + S-Adenosyl-L-homocysteine + CO2 (R07774, EC 2.1.1.196). Catalysed by precorrin-6B C5,15-methyltransferase / cobalt-precorrin-6B C5,C15-methyltransferase: cbiE.
  Cobalt-precorrin 7 => Cobalt-precorrin 8. Cobalt-precorrin 7 + S-Adenosyl-L-methionine <=> Cobalt-precorrin 8 + S-Adenosyl-L-homocysteine (R07775, EC 2.1.1.289). Catalysed by precorrin-6B C5,15-methyltransferase / cobalt-precorrin-6B C5,C15-methyltransferase: cbiE.
  Cobalt-precorrin 8 <=> Cobyrinate (R05814, EC 5.4.99.60). Catalysed by precorrin-8X/cobalt-precorrin-8 methylmutase: Dvina_13495.
  Cobyrinate => Cob(II)yrinate a,c diamide. Cobyrinate + 2 L-Glutamine + 2 ATP + 2 H2O <=> Cob(II)yrinate a,c diamide + 2 L-Glutamate + 2 ADP + 2 Orthophosphate (R05815, EC 6.3.5.11). Catalysed by cobyrinic acid a,c-diamide synthase: Dvina_13390.
  Cob(I)yrinate a,c diamide => Adenosyl cobyrinate a,c diamide. Cob(I)yrinate a,c diamide + ATP <=> Adenosyl cobyrinate a,c diamide + Triphosphate (R05220, EC 2.5.1.17). Catalysed by cob(I)alamin adenosyltransferase: Dvina_07385; cob(I)alamin adenosyltransferase: cobO.
  Uroporphyrinogen I => Coproporphyrinogen I. Uroporphyrinogen I <=> Coproporphyrinogen I + 4 CO2 (R04972, EC 4.1.1.37). Catalysed by uroporphyrinogen decarboxylase: hemE.
  Protoporphyrin => Magnesium protoporphyrin. ATP + Protoporphyrin + Magnesium cation + H2O <=> ADP + Orthophosphate + Magnesium protoporphyrin + 2 H+ (R03877, EC 6.6.1.1). Catalysed by magnesium chelatase subunit D: Dvina_13380; magnesium chelatase subunit I: Dvina_27190.
  Fe2+ => Fe3+. Oxygen + 4 Fe2+ + 4 H+ <=> 4 Fe3+ + 2 H2O (R00078, EC 1.16.3.1). Catalysed by bacterioferritin: bfr (Dvina_02750).
  Biliverdin => Bilirubin. Bilirubin + Oxidised coenzyme F420-(gamma-Glu)n <=> Biliverdin + Reduced coenzyme F420-(gamma-Glu)n (R12481, EC 1.3.98.-). Catalysed by F420H(2)-dependent biliverdin reductase: Dvina_27250.
  Heme => Heme O. Heme + H2O + trans,trans-Farnesyl diphosphate <=> Heme O + Diphosphate (R07411, EC 2.5.1.141). Catalysed by heme o synthase: Dvina_10145.
  Cob(I)alamin => Cobamide coenzyme. ATP + Cob(I)alamin <=> Triphosphate + Cobamide coenzyme (R01492, EC 2.5.1.17). Catalysed by cob(I)alamin adenosyltransferase: Dvina_07385; cob(I)alamin adenosyltransferase: cobO.
  Cobinamide => Adenosyl cobinamide. ATP + Cobinamide <=> Triphosphate + Adenosyl cobinamide (R07268, EC 2.5.1.17). Catalysed by cob(I)alamin adenosyltransferase: Dvina_07385; cob(I)alamin adenosyltransferase: cobO.

## Other genes on the map
  Dvina_10210: heme
  [EC:6.6.1.1]

This pathway is Porphyrin metabolism - Dactylosporangium vinaceum NRRL B-16297.
KEGG pathway dvc00860
Class: Metabolism > Metabolism of cofactors and vitamins

## Modules complete in this genome
  Heme biosynthesis, plants and bacteria, glutamate => heme (M00121)
  Siroheme biosynthesis, glutamyl-tRNA => siroheme (M00846)
  Heme biosynthesis, bacteria, glutamyl-tRNA => coproporphyrin III => heme (M00926)
